Organism: Davidia involucrata
Source: MapMan bin assignment (PLAZA 5.0)

Copper-containing amine oxidase (8):
Dinv13988, Dinv21576, Dinv39086, Dinv39087, Dinv44519, Dinv44524, Dinv44525, Dinv44527

FAD-dependent oxidase activities (5):
Dinv02648, Dinv09323, Dinv19087, Dinv43415, Dinv36766

MapMan bin: Polyamine metabolism > polyamine degradation
Identifier: 8.5
Parent bin: Polyamine metabolism
Child terms with annotated genes: Polyamine metabolism > polyamine degradation > copper-containing amine oxidase (CuAO) (8); Polyamine metabolism > polyamine degradation > FAD-dependent polyamine oxidase activities (5)
